One subsystem of modelc (27410/27410-2020-group-project-group-7_vibrio-natriegens), a genome-scale metabolic model of Vibrio natriegens NBRC 15636 = ATCC 14048 = DSM 759: 6 reactions and 11 genes.
The model file names no subsystems; reactions are grouped by the subsystem or pathway that their identifiers have in BiGG, VMH, KEGG or MetaCyc, so a group may be only a fragment of its pathway.

1. Glutaminase, EC 6.3.5.5
   L-Glutamine + H2O → L-Glutamate + Ammonium  (periplasm)
   Genes: WP_020334548.1

2. Glutamine synthetase, EC 6.3.1.2
   ATP + L-Glutamate + Ammonium → ADP + L-Glutamine + H+ + Phosphate  (cytosol)
   Genes: WP_014230521.1 or WP_020336398.1

3. Glutaminase, EC 6.3.5.5
   L-Glutamine + H2O → L-Glutamate + Ammonium  (cytosol)
   Genes: WP_014233039.1 or WP_020335521.1

4. Glutamate dehydrogenase  NAD, EC 1.4.1.4
   L-Glutamate + H2O + NAD+ → 2-Oxoglutarate + H+ + NADH + Ammonium  (cytosol)
   Genes: WP_014231888.1

5. Glutamate synthase  NADH2, EC 1.4.1.14
   2-Oxoglutarate + L-Glutamine + H+ + NADH → 2 L-Glutamate + NAD+  (cytosol)
   Genes: WP_020334779.1

6. Glutamate synthase (NADPH), EC 1.4.1.13
   2-Oxoglutarate + L-Glutamine + H+ + NADPH → 2 L-Glutamate + NADP+  (cytosol)
   Genes: WP_014230821.1 or WP_020334779.1 or WP_020335903.1 or (WP_014230821.1 and WP_020335901.1) or (WP_014230823.1 and WP_020335903.1)

Subsystem: Glutamate metabolism